TCA cycle

Organism: Homo sapiens
Source: HumanCyc (gene list; steps from MetaCyc)
The source copy stores no step order; order and directions below are inferred from shared metabolites.

Reactions in order:
1. 2-oxoglutarate + coenzyme A + NAD+ => succinyl-CoA + CO2 + NADH (EC 1.2.1.105; 2OXOGLUTARATEDEH-RXN)
   enzyme: 2-ketoglutarate dehydrogenase system, encoded by DLD + DLST + OGDH; located in mitochondrial lumen
2. succinyl-CoA + GDP + phosphate <=> succinate + GTP + coenzyme A (EC 6.2.1.4; SUCCINATE--COA-LIGASE-GDP-FORMING-RXN)
   enzyme: succinate-CoA ligase, encoded by SUCLG2 + SUCLG1
3. succinyl-CoA + ADP + phosphate <=> succinate + coenzyme A + ATP (EC 6.2.1.5; SUCCCOASYN-RXN)
   enzyme: succinyl-CoA ligase, encoded by SUCLA2 + SUCLG1
   follows step 1
4. a ubiquinone + succinate [in] => a ubiquinol + fumarate [in] (EC 1.3.5.1; SUCCINATE-DEHYDROGENASE-UBIQUINONE-RXN; location: inner membrane (sensu Gram-negative Bacteria))
   enzyme: succinate-ubiquinone reductase, encoded by SDHB + SDHA + SDHD + SDHC
   follows step 2
5. fumarate + H2O <=> (S)-malate (EC 4.2.1.2; FUMHYDR-RXN)
   enzyme: fumarate hydratase, encoded by FH
6. (S)-malate + NAD+ <=> H+ + oxaloacetate + NADH (EC 1.1.1.37; MALATE-DEH-RXN)
   enzyme: malate dehydrogenase, encoded by MDH2; located in mitochondrial matrix; evidence: experimental, PMID 20167786. Note: Malate dehydrogenase catalyzes the reversible reduction of oxaloacetate to malate utilizing NAD+/NADH as cofactors [PMID 6849808]. In eukaryotes there are two distinct isozymes, cytosolic malate dehydrogenase and mitochondrial malate dehydrogenase, which form part of a shuttle system (malate/aspartate shuttle). This shuttle facilitates the transport of reducing equivalents between the mitochondria and the cytosol [PMID 6849808]. Only mitochondrial malate dehydrogenase plays a role in the TCA cycle. It has recently been shown that the activity of the malate dehydrogenase enzyme is enhanced by lysine acetylation, a mechanism that helps to regulate metabolic networks [PMID 20167786].
7. acetyl-CoA + H2O + oxaloacetate => citrate + coenzyme A + H+ (EC 2.3.3.3, 2.3.3.16, 2.3.3.1; CITSYN-RXN)
   enzyme: citrate synthase, encoded by CS
8. citrate <=> cis-aconitate + H2O (EC 4.2.1.3; ACONITATEDEHYDR-RXN)
   enzyme: citrate dehydratase, encoded by ACO2; located in mitochondrial lumen
   enzyme: Cytoplasmic aconitate hydratase, encoded by ACO1; located in cytosol
9. cis-aconitate + H2O <=> D-threo-isocitrate (EC 4.2.1.3; ACONITATEHYDR-RXN)
   enzyme: aconitate hydratase, encoded by ACO1; located in cytosol
   enzyme: aconitate hydratase, encoded by ACO2; located in mitochondrial lumen
10. NAD+ + D-threo-isocitrate => 2-oxoglutarate + NADH + CO2 (EC 1.1.1.286, 1.1.1.41; ISOCITRATE-DEHYDROGENASE-NAD+-RXN)
   enzyme: isocitrate dehydrogenase, encoded by IDH3G + IDH3B + IDH3A; located in mitochondrion

Genes (21): DLD, DLST, OGDH, SUCLG2, SUCLG1, SUCLA2, SDHB, SDHA, SDHD, SDHC, FH, MDH2, CS, ACO2, ACO1, IDH3G, IDH3B, IDH3A, KGD4, MDH1, MDH1B

Identifier: PWY66-398
Synonyms: tricarboxylic acid cycle; citric acid cycle; Szent-Gyorgyi-Krebs cycle; Krebs cycle
Pathway class: TCA cycle
Expected taxonomic range: Metazoa
Key reactions: succinate-CoA ligase (GDP-forming); NAD+-dependent isocitrate dehydrogenase
